Clusters of the STRING functional association network
Organism: Oryza meridionalis

Small-subunit processome, and S1 domain: A0A0E0C307, A0A0E0C3D2, A0A0E0C3V7, A0A0E0C423, A0A0E0C6Y4, A0A0E0C763, A0A0E0C8P6, A0A0E0C991, A0A0E0CD62, A0A0E0CF55, A0A0E0CHN0, A0A0E0CL07, A0A0E0CN83, A0A0E0CQZ6, A0A0E0CR64, A0A0E0CVA4, A0A0E0CZB8, A0A0E0CZR2, A0A0E0D019, A0A0E0D0A9, A0A0E0D0L3, A0A0E0D3J6, A0A0E0D3W0, A0A0E0D688, A0A0E0D964, A0A0E0D9I1, A0A0E0DFR7, A0A0E0DGR6, A0A0E0DJJ7, A0A0E0DMQ7, A0A0E0DU09, A0A0E0DX94, A0A0E0E0H3, A0A0E0E3V1, A0A0E0E968, A0A0E0EDQ4, A0A0E0EFM1, A0A0E0EFT3, A0A0E0EFT4, A0A0E0EH08, A0A0E0EI15, A0A0E0EJU9, A0A0E0ENC0, A0A0E0ER80, A0A0E0EXW4, A0A0E0EZF7, A0A0E0F2A9, A0A0E0F2F7, A0A0E0F6E7, A0A0E0F9Y5, A0A0E0FE35
Small-subunit processome, and RNA folding: A0A0E0C307, A0A0E0C3D2, A0A0E0C3V7, A0A0E0C6Y4, A0A0E0C763, A0A0E0C8P6, A0A0E0C991, A0A0E0CHN0, A0A0E0CN83, A0A0E0CQZ6, A0A0E0CR64, A0A0E0CVA4, A0A0E0CZB8, A0A0E0D019, A0A0E0D0A9, A0A0E0D0L3, A0A0E0D3J6, A0A0E0D3W0, A0A0E0D688, A0A0E0D964, A0A0E0D9I1, A0A0E0DFR7, A0A0E0DGR6, A0A0E0DJJ7, A0A0E0DMQ7, A0A0E0DU09, A0A0E0DX94, A0A0E0E0H3, A0A0E0E968, A0A0E0EDQ4, A0A0E0EFM1, A0A0E0EFT3, A0A0E0EFT4, A0A0E0EH08, A0A0E0EI15, A0A0E0ENC0, A0A0E0ER80, A0A0E0EXW4, A0A0E0F2A9, A0A0E0F2F7, A0A0E0FE35
Small-subunit processome, and Regulation of transcription by RNA polymerase I: A0A0E0C307, A0A0E0C6Y4, A0A0E0C763, A0A0E0C8P6, A0A0E0C991, A0A0E0CHN0, A0A0E0CQZ6, A0A0E0CR64, A0A0E0CVA4, A0A0E0CZB8, A0A0E0D019, A0A0E0D0A9, A0A0E0D0L3, A0A0E0D3J6, A0A0E0D3W0, A0A0E0D688, A0A0E0D964, A0A0E0DFR7, A0A0E0DGR6, A0A0E0DJJ7, A0A0E0DMQ7, A0A0E0DU09, A0A0E0DX94, A0A0E0E0H3, A0A0E0E968, A0A0E0EDQ4, A0A0E0EFM1, A0A0E0EFT3, A0A0E0EFT4, A0A0E0EI15, A0A0E0ENC0, A0A0E0ER80, A0A0E0F2A9, A0A0E0F2F7, A0A0E0FE35
Small-subunit processome, and Regulation of transcription by RNA polymerase I: A0A0E0C307, A0A0E0C6Y4, A0A0E0C8P6, A0A0E0C991, A0A0E0CHN0, A0A0E0CQZ6, A0A0E0CR64, A0A0E0CVA4, A0A0E0CZB8, A0A0E0D019, A0A0E0D0A9, A0A0E0D0L3, A0A0E0D3J6, A0A0E0D3W0, A0A0E0D688, A0A0E0D964, A0A0E0DFR7, A0A0E0DGR6, A0A0E0DJJ7, A0A0E0DU09, A0A0E0DX94, A0A0E0E968, A0A0E0EDQ4, A0A0E0EFT4, A0A0E0EI15, A0A0E0ER80, A0A0E0F2A9, A0A0E0F2F7, A0A0E0FE35
Mixed, incl. 90S preribosome, and Regulation of transcription by RNA polymerase I: A0A0E0C307, A0A0E0C6Y4, A0A0E0C8P6, A0A0E0C991, A0A0E0CHN0, A0A0E0CQZ6, A0A0E0CVA4, A0A0E0CZB8, A0A0E0D019, A0A0E0D0A9, A0A0E0D3J6, A0A0E0D3W0, A0A0E0D688, A0A0E0D964, A0A0E0DGR6, A0A0E0DJJ7, A0A0E0DU09, A0A0E0DX94, A0A0E0E968, A0A0E0EI15, A0A0E0ER80, A0A0E0F2F7, A0A0E0FE35
90S preribosome, and Regulation of transcription by RNA polymerase I: A0A0E0C991, A0A0E0CHN0, A0A0E0CQZ6, A0A0E0CVA4, A0A0E0CZB8, A0A0E0D019, A0A0E0D0A9, A0A0E0D3J6, A0A0E0D3W0, A0A0E0D688, A0A0E0D964, A0A0E0DGR6, A0A0E0DJJ7, A0A0E0DU09, A0A0E0DX94, A0A0E0E968, A0A0E0EI15, A0A0E0FE35
Mixed, incl. Pwp2p-containing subcomplex of 90S preribosome, and Regulation of transcription by RNA polymerase I: A0A0E0CHN0, A0A0E0CVA4, A0A0E0CZB8, A0A0E0D019, A0A0E0D3W0, A0A0E0D688, A0A0E0D964, A0A0E0DGR6, A0A0E0DU09, A0A0E0E968, A0A0E0FE35
Pwp2p-containing subcomplex of 90S preribosome, and Bet v I type allergen: A0A0E0CHN0, A0A0E0CVA4, A0A0E0CZB8, A0A0E0DU09, A0A0E0FE35
90S preribosome, and rRNA-processing protein Fcf1/Utp23: A0A0E0C991, A0A0E0CQZ6, A0A0E0D0A9, A0A0E0D3J6, A0A0E0DJJ7, A0A0E0DX94, A0A0E0EI15
Mixed, incl. NUC173 domain, and RNA polymerase Rpb1, domain 5: A0A0E0CD62, A0A0E0CF55, A0A0E0E3V1, A0A0E0EZF7, A0A0E0F9Y5
Preribosome, small subunit precursor, and NUC173 domain: A0A0E0C1V7, A0A0E0CBB6, A0A0E0CBF1, A0A0E0CDV2, A0A0E0CSQ9, A0A0E0CU45, A0A0E0D186, A0A0E0ENB5, A0A0E0EZW6, A0A0E0F4X5
Preribosome, small subunit precursor: A0A0E0CBB6, A0A0E0CDV2, A0A0E0D186, A0A0E0EZW6, A0A0E0F4X5
Mixed, incl. Small-subunit processome assembly, and Krr1, KH1 domain: A0A0E0C3D0, A0A0E0CK82, A0A0E0DLI7, A0A0E0DLZ3, A0A0E0EC29, A0A0E0ECE2, A0A0E0EU01, A0A0E0EYI3
Mostly uncharacterized, incl. Arginine and glutamate-rich 1, and Glutathione peroxidase: A0A0E0BXN1, A0A0E0C222, A0A0E0CIA2, A0A0E0CJB9, A0A0E0DKD9, A0A0E0DPA1, A0A0E0DPU6, A0A0E0E120, A0A0E0ECW5, A0A0E0EHU2, A0A0E0EUM1, A0A0E0EWK6
Mixed, incl. Ribosomal large subunit binding, and Rix1 complex: EIF6, A0A0E0CD56, A0A0E0DF38, A0A0E0DPH3, A0A0E0DPI1, A0A0E0DQ17, A0A0E0DQA4, A0A0E0DQA8, A0A0E0E5Q6, A0A0E0E5Q7, A0A0E0EAC9, EIF6-2, A0A0E0EG23, A0A0E0ESJ6, A0A0E0EV57, A0A0E0F7D5, A0A0E0F9X6, A0A0E0FBD7, A0A0E0FE91, A0A0E0FEK1
Mixed, incl. Receptor-like protein kinase ANXUR1-like, and Rejection of pollen from other species: A0A0E0C222, A0A0E0CJB9, A0A0E0DPA1, A0A0E0E120, A0A0E0EHU2
Ribosomal large subunit binding, and Positive regulation of ribosome biogenesis: EIF6, A0A0E0CD56, A0A0E0DPH3, A0A0E0DQ17, A0A0E0E5Q6, A0A0E0E5Q7, EIF6-2, A0A0E0EG23, A0A0E0ESJ6, A0A0E0F9X6, A0A0E0FBD7, A0A0E0FE91
Translation initiation factor IF6, and NMD3 family: A0A0E0CD56, EIF6-2, A0A0E0EG23, A0A0E0ESJ6, A0A0E0F9X6
Mixed, incl. Rix1 complex, and NLE (NUC135) domain: A0A0E0DF38, A0A0E0DPI1, A0A0E0DQA4, A0A0E0DQA8, A0A0E0EAC9, A0A0E0EV57, A0A0E0F7D5, A0A0E0FEK1
Box H/ACA RNP complex: A0A0E0CNG8, A0A0E0CQZ5, A0A0E0D171, A0A0E0EEX9, A0A0E0F6Z1
tRNA methylation, and mRNA pseudouridine synthesis: A0A0E0C394, A0A0E0CBY4, A0A0E0CHZ7, A0A0E0CJG0, A0A0E0CPK2, A0A0E0CQW7, A0A0E0CU09, A0A0E0D079, A0A0E0D1E7, A0A0E0D6R8, A0A0E0D9W9, A0A0E0DA30, A0A0E0DDP6, A0A0E0DPY4, A0A0E0DZM8, A0A0E0E4V5, A0A0E0E628, A0A0E0E6A8, A0A0E0E6L5, A0A0E0EDR0, A0A0E0EIG2, A0A0E0ET37
mRNA pseudouridine synthesis, and tRNA (guanine) methyltransferase activity: A0A0E0C394, A0A0E0CBY4, A0A0E0CHZ7, A0A0E0CJG0, A0A0E0CPK2, A0A0E0CQW7, A0A0E0D079, A0A0E0D1E7, A0A0E0D6R8, A0A0E0D9W9, A0A0E0DA30, A0A0E0DDP6, A0A0E0DPY4, A0A0E0DZM8, A0A0E0E4V5, A0A0E0E6L5, A0A0E0ET37
mRNA pseudouridine synthesis, and tRNA (guanine) methyltransferase activity: A0A0E0C394, A0A0E0CBY4, A0A0E0CJG0, A0A0E0CPK2, A0A0E0CQW7, A0A0E0D079, A0A0E0D1E7, A0A0E0D6R8, A0A0E0DA30, A0A0E0DPY4, A0A0E0DZM8, A0A0E0E6L5
tRNA (guanine) methyltransferase activity: A0A0E0C394, A0A0E0CQW7, A0A0E0D6R8, A0A0E0DA30, A0A0E0DPY4, A0A0E0DZM8
Mixed, incl. Arginine and glutamate-rich 1, and Glutathione peroxidase: A0A0E0BXN1, A0A0E0DKD9, A0A0E0DPU6, A0A0E0ECW5, A0A0E0EWK6
Mixed, incl. Protein arginine N-methyltransferase, and NUCL, RNA recognition motif 2: A0A0E0BXT3, A0A0E0CTU0, A0A0E0D8I0, A0A0E0DIJ2, A0A0E0DMX8, A0A0E0DVI4, A0A0E0DWP5, A0A0E0DZ25, A0A0E0E798, A0A0E0ERB6, A0A0E0FEQ7
Protein arginine N-methyltransferase, and VQ motif-containing protein 29: A0A0E0BXT3, A0A0E0DVI4, A0A0E0DWP5, A0A0E0E798, A0A0E0FEQ7
Mitochondrial transcription initiation, and GTP-binding protein Era: A0A0E0C1V9, A0A0E0C5R0, A0A0E0CIP3, A0A0E0CSF9, A0A0E0D6F1, A0A0E0DH83, A0A0E0DLD1, A0A0E0E4I9, A0A0E0EBU0, A0A0E0EJ59, A0A0E0EPT7, A0A0E0ERG2, A0A0E0EWB7
Mitochondrial transcription initiation, and High mobility group protein HMGB, plant: A0A0E0C1V9, A0A0E0C5R0, A0A0E0CIP3, A0A0E0DH83, A0A0E0E4I9, A0A0E0EPT7, A0A0E0EWB7
GTP-binding protein Era, and Positive regulation of tetrapyrrole metabolic process: A0A0E0CSF9, A0A0E0D6F1, A0A0E0DLD1, A0A0E0EBU0, A0A0E0EJ59, A0A0E0ERG2
mRNA decay by 3 to 5 exoribonuclease, and Universal stress protein A family: A0A0E0BW40, A0A0E0CA51, A0A0E0CAB8, A0A0E0CBG5, A0A0E0CFY5, A0A0E0CLT2, A0A0E0CR77, A0A0E0CRA0, A0A0E0CRM8, A0A0E0CUM4, A0A0E0CVE5, A0A0E0CZG6, A0A0E0D0B6, A0A0E0D9H4, A0A0E0DCL4, A0A0E0DHT6, A0A0E0DJH1, A0A0E0DK63, A0A0E0DMB5, A0A0E0DMN7, A0A0E0DQD6, A0A0E0EBX0, A0A0E0EFS0, A0A0E0EH55, A0A0E0EJS1, A0A0E0F0Q5, A0A0E0F524, A0A0E0F8C0, A0A0E0FBA6, A0A0E0FBH1, A0A0E0FD06
mRNA decay by 3 to 5 exoribonuclease, and snRNA catabolic process: A0A0E0BW40, A0A0E0CA51, A0A0E0CBG5, A0A0E0CFY5, A0A0E0CLT2, A0A0E0CR77, A0A0E0CRA0, A0A0E0CRM8, A0A0E0CUM4, A0A0E0CVE5, A0A0E0D9H4, A0A0E0DCL4, A0A0E0DHT6, A0A0E0DJH1, A0A0E0DK63, A0A0E0DMB5, A0A0E0DQD6, A0A0E0EBX0, A0A0E0EFS0, A0A0E0EH55, A0A0E0EJS1, A0A0E0F0Q5, A0A0E0F524, A0A0E0F8C0, A0A0E0FBA6, A0A0E0FBH1
mRNA decay by 3 to 5 exoribonuclease, and snRNA catabolic process: A0A0E0CA51, A0A0E0CBG5, A0A0E0CFY5, A0A0E0CLT2, A0A0E0CR77, A0A0E0CRA0, A0A0E0CRM8, A0A0E0CUM4, A0A0E0CVE5, A0A0E0D9H4, A0A0E0DCL4, A0A0E0DHT6, A0A0E0EBX0, A0A0E0EFS0, A0A0E0EH55, A0A0E0EJS1, A0A0E0F0Q5, A0A0E0F524, A0A0E0F8C0, A0A0E0FBA6, A0A0E0FBH1
Exoribonuclease complex: A0A0E0CA51, A0A0E0CBG5, A0A0E0CLT2, A0A0E0CR77, A0A0E0CRM8, A0A0E0CUM4, A0A0E0CVE5, A0A0E0D9H4, A0A0E0DHT6, A0A0E0EBX0, A0A0E0EFS0, A0A0E0EH55, A0A0E0EJS1, A0A0E0F524, A0A0E0FBA6, A0A0E0FBH1
U4 snRNA 3-end processing, and Sas10/Utp3/C1D: A0A0E0CA51, A0A0E0CBG5, A0A0E0CLT2, A0A0E0D9H4, A0A0E0EBX0, A0A0E0EFS0, A0A0E0EJS1, A0A0E0F524, A0A0E0FBA6, A0A0E0FBH1
U1 snRNA 3-end processing, and Sas10/Utp3/C1D: A0A0E0CBG5, A0A0E0CLT2, A0A0E0EJS1, A0A0E0F524, A0A0E0FBH1
Mixed, incl. Splicing factor, RBM39-like, and Protein-tyrosine phosphatase, catalytic: A0A0E0DCL0, A0A0E0DML9, A0A0E0EA03, A0A0E0ECJ4, A0A0E0F302
tRNA aminoacylation for protein translation: A0A0E0BW77, A0A0E0BW78, A0A0E0BX99, A0A0E0BYC9, A0A0E0C0J9, A0A0E0C2D4, A0A0E0C9J9, A0A0E0CAS1, A0A0E0CE14, A0A0E0CFC4, A0A0E0CGT3, A0A0E0CKC8, A0A0E0CNL9, A0A0E0CPX1, A0A0E0CQU0, A0A0E0CS75, A0A0E0CU00, A0A0E0CWP6, A0A0E0D047, A0A0E0D3B6, A0A0E0D4W5, A0A0E0D5V9, A0A0E0D5W2, A0A0E0DC79, A0A0E0DMI2, A0A0E0DMW5, A0A0E0DVF6, A0A0E0DYT7, A0A0E0DZ55, A0A0E0E2D4, A0A0E0E4C0, A0A0E0E7R2, A0A0E0E7T2, A0A0E0E8N4, A0A0E0EA50, A0A0E0EG53, A0A0E0EHV7, A0A0E0EIS8, A0A0E0EK72, A0A0E0END0, A0A0E0ERQ4, A0A0E0ESD2, A0A0E0EX32, A0A0E0EXG7, A0A0E0EXH4, A0A0E0EZP3, A0A0E0F5W1, A0A0E0F7I5, A0A0E0FBT4, A0A0E0FCT4, A0A0E0FCY5
tRNA aminoacylation for protein translation: A0A0E0BW77, A0A0E0BW78, A0A0E0BX99, A0A0E0BYC9, A0A0E0C0J9, A0A0E0C2D4, A0A0E0C9J9, A0A0E0CE14, A0A0E0CFC4, A0A0E0CGT3, A0A0E0CKC8, A0A0E0CNL9, A0A0E0CPX1, A0A0E0CS75, A0A0E0CU00, A0A0E0CWP6, A0A0E0D047, A0A0E0D3B6, A0A0E0D4W5, A0A0E0D5V9, A0A0E0D5W2, A0A0E0DC79, A0A0E0DMI2, A0A0E0DMW5, A0A0E0DVF6, A0A0E0DZ55, A0A0E0E2D4, A0A0E0E4C0, A0A0E0E7R2, A0A0E0E7T2, A0A0E0E8N4, A0A0E0EA50, A0A0E0EG53, A0A0E0EHV7, A0A0E0EK72, A0A0E0END0, A0A0E0ERQ4, A0A0E0ESD2, A0A0E0EX32, A0A0E0EXG7, A0A0E0EXH4, A0A0E0EZP3, A0A0E0F7I5, A0A0E0FBT4, A0A0E0FCT4, A0A0E0FCY5
tRNA aminoacylation for protein translation: A0A0E0BW77, A0A0E0BW78, A0A0E0BX99, A0A0E0BYC9, A0A0E0C0J9, A0A0E0C9J9, A0A0E0CE14, A0A0E0CFC4, A0A0E0CGT3, A0A0E0CKC8, A0A0E0CNL9, A0A0E0CPX1, A0A0E0CS75, A0A0E0CU00, A0A0E0CWP6, A0A0E0D047, A0A0E0D3B6, A0A0E0D4W5, A0A0E0D5V9, A0A0E0DC79, A0A0E0DMI2, A0A0E0DMW5, A0A0E0DVF6, A0A0E0DZ55, A0A0E0E2D4, A0A0E0E4C0, A0A0E0E7R2, A0A0E0E7T2, A0A0E0E8N4, A0A0E0END0, A0A0E0ERQ4, A0A0E0ESD2, A0A0E0EX32, A0A0E0EXG7, A0A0E0EXH4, A0A0E0EZP3, A0A0E0F7I5, A0A0E0FBT4, A0A0E0FCT4, A0A0E0FCY5
